XMP biosynthesis via salvage pathway in Paraeggerthella hongkongensis

Class: Purine metabolism. Proteins placed by automatic annotation (unreviewed entries).

Sub-pathway: XMP from xanthine
Step 1 of 1: xanthine phosphoribosyltransferase (EC 2.4.2.22). Genes: xpt (DMP08_03935, A0A3N0BH13)
  XMP + diphosphate = xanthine + 5-phospho-alpha-D-ribose 1-diphosphate [RHEA:10800]
